Pyruvate fermentation to lactate in Glossina morsitans morsitans

Class: Fermentation. Proteins placed by automatic annotation (unreviewed entries).

Sub-pathway: (S)-lactate from pyruvate
Step 1 of 1: L-lactate dehydrogenase (EC 1.1.1.27). Genes: D3TMP6, GMOY009814 (A0A1B0G927)
  (S)-lactate + NAD(+) = pyruvate + NADH + H(+) [RHEA:23444]
